guanosine ribonucleotides de novo biosynthesis

Organism: Zostera marina
Source: ZmarinaCyc enzyme list, placed on PMN pathways by enzyme name (computationally predicted pathway/genome database)

Identifier: PWY-7221
Pathway class: Purine Riboucleotide De Novo Biosynthesis
Part of: superpathway of purine nucleotides de novo biosynthesis I; superpathway of guanosine nucleotides de novo biosynthesis I
Linked pathways: IMP -> Inosine-5'-phosphate Biosynthesis; GDP -> guanosine deoxyribonucleotides de novo biosynthesis I; GTP -> guanosine deoxyribonucleotides de novo biosynthesis II
Evidence in the reference record: experimental

Summary (from the reference record of this pathway):
The first purine nucleotide that is synthesized de novo is IMP. IMP is converted to XMP by the enzyme inosine 5'-monophosphate dehydrogenase, and the latter is converted to the first guanosine nucleotide, GMP, by the action of GMP synthetase, an enzyme that can use either glutamine or ammonia as substrate. GMP is phosphorylated to GDP and subsequently to GTP by the enzymes guanylate kinase and nucleoside diphosphate kinase, respectively. In bacterial systems genetic studies indicate that the majority of de novo purine biosynthetic genes are unlinked but may act as a single unit of regulation controlled by the `purR' repressor protein [PMID 2404765].

Steps:
1. IMP + H2O + NAD+ <=> XMP + NADH + H+ (EC 1.1.1.205; IMP-DEHYDROG-RXN)
   enzyme: inosine 5'-monophosphate dehydrogenase, encoded by Zosma01g09620, Zosma06g29000
2. XMP + H2O + L-glutamine + ATP => 2 H+ + L-glutamate + GMP + diphosphate + AMP (EC 6.3.5.2; GMP-SYN-GLUT-RXN)
   enzyme: xanthosine-5'-phosphate:L-glutamine amido-ligase (AMP-forming), encoded by Zosma06g29210, Zosma07g01160
3. ATP + GMP <=> ADP + GDP (EC 2.7.4.8; GUANYL-KIN-RXN)
   enzyme: guanylate kinase, encoded by Zosma02g24060, Zosma03g05380
4. ATP + GDP => ADP + GTP (EC 2.7.4.6; GDPKIN-RXN)
   no enzyme is linked to this step in the database

Genes (6): Zosma01g09620, Zosma06g29000, Zosma06g29210, Zosma07g01160, Zosma02g24060, Zosma03g05380
